# Tmc7
Organism: Mus musculus (translated from human by orthology)
Evidence: text mining, prediction, high-throughput screens or automatic expansion of pathway diagrams; not curated as such by hand
Identifier: Q8C428
Protein name: Transmembrane channel-like protein 7

Text-mined or predicted regulation:
1. Transcription factors without a cited paper, each regulates transcription of Tmc7: Cebpa, E2f1, Fos, Gata3, Hnf4a, Mitf, Stat1, Tfap2c, Tp53 [PAZAR, DoRothEA confidence D]; Ctcf, Foxa1 [ENCODE-proximal, PAZAR, DoRothEA confidence D]; Foxa2, Rad21 [ENCODE-proximal]